Glycerol degradation via glycerol kinase pathway in Enterovirga rhinocerotis

Class: Polyol metabolism. Proteins placed by automatic annotation (unreviewed entries).

Sub-pathway: sn-glycerol 3-phosphate from glycerol
Step 1 of 1: glycerol kinase (EC 2.7.1.30). Genes: glpK (EV668_2207, A0A4R7CCM0)
  glycerol + ATP = sn-glycerol 3-phosphate + ADP + H(+) [RHEA:21644]
